Pathway: beta-Lactam resistance - Cutibacterium avidum
KEGG pathway pra01501
Organism: Cutibacterium avidum (Prokaryotes > Bacteria > Actinomycetota > Cutibacterium)
The steps and any description are KEGG's general ones. This genome's genes are matched to them by orthology.
Class: Human Diseases > Drug resistance: antimicrobial

## Interactions and regulation (reference wiring, genes placed by orthology)
  beta-Lactam antibiotics inhibits PALO_07060 [ftsI].
  beta-Lactam antibiotics indirectly activates PALO_00125 [oppA] group (PALO_00125 [oppA], PALO_00120 [oppB], PALO_00115 [oppC], PALO_00110 [oppD], PALO_00105 [oppF]).
  PALO_00125 [oppA] group indirectly activates PALO_02750 [nagZ].

## Genes
  PALO_02750: beta-hexosaminidase [K01207; EC 3.2.1.52]
  PALO_00125: family 5 extracellular solute-binding protein [K15580]
  PALO_00120: ABC transporter permease [K15581]
  PALO_00115: ABC transporter permease [K15582]
  PALO_00110: oligopeptide transport ATP-binding protein OppD [K15583]
  PALO_00105: oligopeptide transport ATP-binding protein AppF [K10823]
  PALO_07060: penicillin-binding protein, transpeptidase domain protein [K03587; EC 3.4.16.4]
